# Novobiocin biosynthesis - Lentilactobacillus kefiri
KEGG pathway lkf00401
Organism: Lentilactobacillus kefiri (Prokaryotes > Bacteria > Bacilli > Lentilactobacillus)
Projected from a reference pathway through KEGG orthologs, so not all of it need apply to this organism.
Class: Metabolism > Biosynthesis of other secondary metabolites

[Reactions]
  L-Tyrosine <=> 3-(4-Hydroxyphenyl)pyruvate. L-Tyrosine + 2-Oxoglutarate <=> 3-(4-Hydroxyphenyl)pyruvate + L-Glutamate (R00734, EC 2.6.1.9). Catalysed by histidinol-phosphate aminotransferase: hisC (DNL43_01635).
  Prephenate => 3-(4-Hydroxyphenyl)pyruvate. Prephenate + NAD+ <=> 3-(4-Hydroxyphenyl)pyruvate + CO2 + NADH + H+ (R01728, EC 1.3.1.12). Catalysed by prephenate dehydrogenase: DNL43_06235.
